Biotin biosynthesis II

Organism: Zoysia japonica
Source: Plant Reactome R-ZJA-1119610; GO: biotin biosynthetic process (GO:0009102)

Inferred computationally, by protein orthology, from the curated rice pathway; names of forms and residue numbers follow that pathway's proteins.

Parent pathway: Cofactor biosyntheses

Steps in order:

Step 1: 8-amino-7-oxononanoate synthase
Inputs: pimeloyl-CoA + L-Ala
Outputs: 7-keto-8-aminopelargonate + CO2 + CoA-SH
Compartment: cytosol
Catalyst: 8-amino-7-oxononanoate synthase, 8-amino-7-oxononanoate synthase activity (EC 2.3.1.47)
Where:
  L-Ala = L-alanine zwitterion
  7-keto-8-aminopelargonate = 8-amino-7-oxononanoic acid
  CoA-SH = coenzyme A(4-)
  8-amino-7-oxononanoate synthase = any of Zjn_sc00002.1.g07900.1.sm.mkhc, Zjn_sc00004.1.g04460.1.sm.mkhc, Zjn_sc00087.1.g01420.1.sm.mkhc
Next: step 2

Step 2: adenosylmethionine--8-amino-7-oxononanoate aminotransferase
Inputs: 7-keto-8-aminopelargonate + AdoMet
Outputs: S-adenosyl-4-methylthio-2-oxobutanoate + 7,8-diaminopelargonate
Compartment: cytosol
Catalyst: adenosylmethionine--8-amino-7-oxononanoate transaminase, S-adenosyl-L-methionine:8-amino-7-oxononanoate transaminase activity (EC 2.6.1.62)
Where:
  AdoMet = S-adenosyl-L-methionine zwitterion
  S-adenosyl-4-methylthio-2-oxobutanoate = S-adenosyl-4-methylthio-2-oxobutanoic acid
  7,8-diaminopelargonate = 7,8-diaminononanoic acid
  adenosylmethionine--8-amino-7-oxononanoate transaminase = any of Homologues of aminotransferase (LOC_OS08G10510.1), Homologues of aminotransferase (LOC_OS05G39770.1), Zjn_sc00019.1.g03150.1.sm.mkhc, Homologues of aminotransferase (LOC_OS08G14770.1)
  Homologues of aminotransferase (LOC_OS08G10510.1) = any of Zjn_sc00004.1.g10060.1.sm.mkhc, Zjn_sc00112.1.g00760.1.sm.mkhc
  Homologues of aminotransferase (LOC_OS05G39770.1) = any of Zjn_sc00002.1.g01900.1.am.mk, Zjn_sc00012.1.g07090.1.sm.mkhc, Zjn_sc00003.1.g10960.1.sm.mkhc
  Homologues of aminotransferase (LOC_OS08G14770.1) = any of Zjn_sc00089.1.g00110.1.am.mkhc, Zjn_sc00089.1.g00120.1.am.mk

Step 3: biotin synthase
Inputs: a sulfurated sulfur donor + a sulfur donor + dethiobiotin
Outputs: an unsulfurated sulfur acceptor + 9-mercaptodethiobiotin
Compartment: cytosol
Catalyst: Homologues of biotin synthase (LOC_OS08G42730.1), biotin synthase activity (EC 2.8.1.6)
Where:
  Homologues of biotin synthase (LOC_OS08G42730.1) = any of Zjn_sc00015.1.g06990.1.sm.mkhc, Zjn_sc00078.1.g02100.1.sm.mkhc
Next: step 4

Step 4: biotin synthase
Inputs: 9-mercaptodethiobiotin
Outputs: Btn
Compartment: cytosol
Catalyst: Homologues of biotin synthase (LOC_OS08G42730.1), biotin synthase activity (EC 2.8.1.6)
Where:
  Btn = biotin

Genes (13): Zjn_sc00002.1.g01900.1.am.mk, Zjn_sc00002.1.g07900.1.sm.mkhc, Zjn_sc00003.1.g10960.1.sm.mkhc, Zjn_sc00004.1.g04460.1.sm.mkhc, Zjn_sc00004.1.g10060.1.sm.mkhc, Zjn_sc00012.1.g07090.1.sm.mkhc, Zjn_sc00015.1.g06990.1.sm.mkhc, Zjn_sc00019.1.g03150.1.sm.mkhc, Zjn_sc00078.1.g02100.1.sm.mkhc, Zjn_sc00087.1.g01420.1.sm.mkhc, Zjn_sc00089.1.g00110.1.am.mkhc, Zjn_sc00089.1.g00120.1.am.mk, Zjn_sc00112.1.g00760.1.sm.mkhc